# Amino sugar and nucleotide sugar metabolism - Hydrocarboniclastica marina
KEGG pathway hmi00520
Organism: Hydrocarboniclastica marina (Prokaryotes > Bacteria > other Gammaproteobacteria > Hydrocarboniclastica)
Derived from the reference map by orthology, which does not show that the pathway is active here.
Class: Metabolism > Glycan biosynthesis and metabolism

## UDP-MurNAc biosynthesis, Fru-6P => UDP-MurNAc (module M00995, complete in this genome)
1. D-Fructose 6-phosphate => D-Glucosamine 6-phosphate. L-Glutamine + D-Fructose 6-phosphate <=> L-Glutamate + D-Glucosamine 6-phosphate (R00768, EC 2.6.1.16). Catalysed by glutamine---fructose-6-phosphate transaminase (isomerizing): glmS (soil367_18160).
2. D-Glucosamine 6-phosphate <=> alpha-D-Glucosamine 1-phosphate. alpha-D-Glucosamine 1-phosphate <=> D-Glucosamine 6-phosphate (R02060, EC 5.4.2.10). Catalysed by phosphoglucosamine mutase: soil367_16460.
3. alpha-D-Glucosamine 1-phosphate => N-Acetyl-alpha-D-glucosamine 1-phosphate. Acetyl-CoA + alpha-D-Glucosamine 1-phosphate <=> CoA + N-Acetyl-alpha-D-glucosamine 1-phosphate (R05332, EC 2.3.1.157). Catalysed by bifunctional UDP-N-acetylglucosamine pyrophosphorylase / glucosamine-1-phosphate N-acetyltransferase: glmU (soil367_18165).
4. N-Acetyl-alpha-D-glucosamine 1-phosphate => UDP-N-acetyl-alpha-D-glucosamine. UTP + N-Acetyl-alpha-D-glucosamine 1-phosphate <=> Diphosphate + UDP-N-acetyl-alpha-D-glucosamine (R00416, EC 2.7.7.23). Catalysed by bifunctional UDP-N-acetylglucosamine pyrophosphorylase / glucosamine-1-phosphate N-acetyltransferase: glmU.
5. UDP-N-acetyl-alpha-D-glucosamine => UDP-N-acetyl-3-(1-carboxyvinyl)-D-glucosamine. Phosphoenolpyruvate + UDP-N-acetyl-alpha-D-glucosamine <=> UDP-N-acetyl-3-(1-carboxyvinyl)-D-glucosamine + Orthophosphate (R00660, EC 2.5.1.7). Catalysed by UDP-N-acetylglucosamine 1-carboxyvinyltransferase: murA (soil367_11805).
6. UDP-N-acetyl-3-(1-carboxyvinyl)-D-glucosamine => UDP-N-acetylmuramate. UDP-N-acetylmuramate + NAD+ <=> UDP-N-acetyl-3-(1-carboxyvinyl)-D-glucosamine + NADH + H+ (R03191, EC 1.3.1.98). Catalysed by UDP-N-acetylmuramate dehydrogenase: soil367_10385. Alternatively: UDP-N-acetylmuramate + NADP+ <=> UDP-N-acetyl-3-(1-carboxyvinyl)-D-glucosamine + NADPH + H+ (R03192, EC 1.3.1.98). Catalysed by UDP-N-acetylmuramate dehydrogenase: soil367_10385.

## UDP-MurNAc biosynthesis, anhMurNAc => UDP-MurNAc (module M00996, complete in this genome)
1. 1,6-Anhydro-N-acetyl-beta-muramate => N-Acetylmuramic acid 6-phosphate. ATP + 1,6-Anhydro-N-acetyl-beta-muramate + H2O <=> ADP + N-Acetylmuramic acid 6-phosphate (R12755, EC 2.7.1.170). Catalysed by anhydro-N-acetylmuramic acid kinase: soil367_02655.
2. N-Acetylmuramic acid 6-phosphate => N-Acetylmuramate. N-Acetylmuramic acid 6-phosphate + H2O <=> N-Acetylmuramate + Orthophosphate (R11785, EC 3.1.3.105). Catalysed by N-acetyl-D-muramate 6-phosphate phosphatase: soil367_06155.
3. N-Acetylmuramate => N-Acetylmuramic acid alpha-1-phosphate. N-Acetylmuramate + ATP <=> N-Acetylmuramic acid alpha-1-phosphate + ADP (R11024, EC 2.7.1.221). Catalysed by N-acetylmuramate 1-kinase: soil367_15715.
4. N-Acetylmuramic acid alpha-1-phosphate => UDP-N-acetylmuramate. N-Acetylmuramic acid alpha-1-phosphate + UTP <=> UDP-N-acetylmuramate + Diphosphate (R11025, EC 2.7.7.99). Catalysed by N-acetyl-alpha-D-muramate 1-phosphate uridylyltransferase: soil367_15720.

## UDP-Glc biosynthesis, Glc => UDP-Glc (module M00549, complete in this genome)
1. alpha-D-Glucose => alpha-D-Glucose 6-phosphate. ATP + alpha-D-Glucose <=> ADP + alpha-D-Glucose 6-phosphate (R01786, EC 2.7.1.2). Catalysed by glucokinase: glk (soil367_05620).
2. alpha-D-Glucose 6-phosphate <=> D-Glucose 1-phosphate. D-Glucose 1-phosphate <=> alpha-D-Glucose 6-phosphate (R00959, EC 5.4.2.2). Catalysed by phosphomannomutase / phosphoglucomutase: soil367_15875.
3. D-Glucose 1-phosphate <=> UDP-glucose. UTP + D-Glucose 1-phosphate <=> Diphosphate + UDP-glucose (R00289, EC 2.7.7.9). Catalysed by UTP--glucose-1-phosphate uridylyltransferase: galU (soil367_07830).

## GDP-Man biosynthesis, Fru-6P => GDP-Man (module M01000, complete in this genome)
1. D-Fructose 6-phosphate <=> D-Mannose 6-phosphate. D-Mannose 6-phosphate <=> D-Fructose 6-phosphate (R00772, EC 5.3.1.8). Catalysed by mannose-1-phosphate guanylyltransferase / mannose-6-phosphate isomerase: soil367_11190.
2. D-Mannose 6-phosphate <=> D-Mannose 1-phosphate (R01818, EC 5.4.2.8). Catalysed by phosphomannomutase / phosphoglucomutase: soil367_15875.
3. D-Mannose 1-phosphate <=> GDP-mannose. GTP + D-Mannose 1-phosphate <=> Diphosphate + GDP-mannose (R00885, EC 2.7.7.13). Catalysed by mannose-1-phosphate guanylyltransferase / mannose-6-phosphate isomerase: soil367_11190.

## UDP-GlcA/GalA biosynthesis, UDP-Glc => UDP-GlcA => UDP-GalA (module M00999, complete in this genome)
1. UDP-glucose => UDP-glucuronate. UDP-glucose + H2O + 2 NAD+ <=> UDP-glucuronate + 2 NADH + 2 H+ (R00286, EC 1.1.1.22). Catalysed by UDPglucose 6-dehydrogenase: soil367_07680.
2. UDP-glucuronate <=> UDP-D-galacturonate (R01385, EC 5.1.3.6). Catalysed by UDP-glucuronate 4-epimerase: soil367_07810.

## Further reactions
  UDP-glucose <=> UDP-alpha-D-galactose (R00291, EC 5.1.3.2). Catalysed by UDP-glucose 4-epimerase: galE (soil367_07675), soil367_09225.
  N-Acetyl-D-glucosamine => N-Acetyl-alpha-D-glucosamine 1-phosphate. N-Acetyl-D-glucosamine + ATP <=> N-Acetyl-alpha-D-glucosamine 1-phosphate + ADP (R08968, EC 2.7.1.162, 2.7.1.-). Catalysed by N-acetylmuramate 1-kinase: soil367_15715.
  Chitobiose => N-Acetyl-D-glucosamine. Chitobiose + H2O <=> 2 N-Acetyl-D-glucosamine (R00022, EC 3.2.1.52). Catalysed by beta-N-acetylhexosaminidase: soil367_06310.
  alpha-D-Glucose 6-phosphate <=> beta-D-Fructose 6-phosphate (R02740, EC 5.3.1.9). Catalysed by glucose-6-phosphate isomerase: soil367_02535.
  alpha-D-Glucose 6-phosphate <=> D-Fructose 6-phosphate (R13199, EC 5.3.1.9). Catalysed by glucose-6-phosphate isomerase: soil367_02535.
  D-Glucose 1-phosphate => dTDP-glucose. dTTP + D-Glucose 1-phosphate <=> Diphosphate + dTDP-glucose (R02328, EC 2.7.7.24). Catalysed by glucose-1-phosphate thymidylyltransferase: rfbA (soil367_11285).
  GDP-mannose => GDP-D-mannuronate. GDP-mannose + H2O + 2 NAD+ <=> GDP-D-mannuronate + 2 NADH + 2 H+ (R00880, EC 1.1.1.132). Catalysed by GDP-mannose 6-dehydrogenase: soil367_08790.

## Modules complete in this genome
  UDP-Glc biosynthesis, Glc => UDP-Glc (M00549)
  UDP-GlcNAc biosynthesis, prokaryotes, Fru-6P => UDP-GlcNAc (M00909)
  UDP-MurNAc biosynthesis, Fru-6P => UDP-MurNAc (M00995)
  UDP-GlcA/GalA biosynthesis, UDP-Glc => UDP-GlcA => UDP-GalA (M00999)
  UDP-MurNAc biosynthesis, anhMurNAc => UDP-MurNAc (M00996)
  GDP-Man biosynthesis, Fru-6P => GDP-Man (M01000)
